# Carbohydrate metabolism > fermentation

Organism: Ananas comosus
Source: MapMan bin assignment (PLAZA 5.0)

Carbohydrate metabolism > fermentation > acetic acid biosynthesis (7):
Aco006905, Aco027720, Aco012481, LOC109711737, Aco001580, Aco007945, LOC109723297

Carbohydrate metabolism > fermentation > lactic acid fermentation (2):
LOC109727043, LOC109727047

Identifier: 3.11
Parent bin: Carbohydrate metabolism
Child terms with annotated genes: Carbohydrate metabolism > fermentation > acetic acid biosynthesis (7); Carbohydrate metabolism > fermentation > lactic acid fermentation (2)
